Thyroid stimulating hormone (TSH) signaling
Organism: Gallus gallus. WikiPathways WP2032.
This pathway was inferred from Homo sapiens pathway WP2032.gpml (WP2032_r137627) with a 90.0% conversion rate.
Classified as: thyroid-stimulating hormone signaling pathway

Human thyroid-stimulating hormone (TSH) is a glycoprotein hormone secreted from the anterior pituitary lobe, which plays an important physiological role in the regulation of the hypothalamus-pituitary-thyroid axis by stimulating production and secretion of the thyroid hormone from the thyroid gland and – on a longer time scale – growth and differentiation of thyrocytes. TSH binds to TSH receptor which is a member of the G protein-coupled receptor superfamily of integral membrane proteins. TSH exerts its action through various signaling cascades such as cAMP cascade and the phospholipase C beta-mediated inositol phosphate generation. Further, it will give signaling to NF-kappa B, mitogen activated protein kinases, protein kinase C modules. 


NetPath is a collaborative project between PandeyLab at Johns Hopkins University and the Institute of Bioinformatics. If you use this pathway, please cite the NetPath website until the pathway is published.

Proteins on this pathway have targeted assays available via the CPTAC Assay Portal.

Interactions (the order is not curated; it follows the arrows of the diagram):
1. TSHR leads to GNAS {GTP}
2. TSHR leads to SRC {p} (dashed line)
3. TSHR leads to GNAI2 {GTP}
4. TSHR leads to GNAI1 {GTP}
5. TSHR leads to GNA12 {GTP}
6. TSHR leads to GNAQ {GTP}
7. TSHR leads to JAK1 {P}
8. TSHR leads to GNAI3 {GTP}
9. TSHR leads to PIK3R1 {P}
10. TSHR leads to GNA13 {GTP}
11. TSHR leads to GNAO1 {GTP}
12. TSHR leads to SCRIB
13. TSHR leads to JAK2 {P}
14. TSHR leads to STAT3 {P}
15. TSHR leads to PDE4D {P} (dashed line)
16. TSHR leads to STAT1 {P} (dashed line)
17. GNAS {GTP} leads to GNB1
18. GNAS {GTP} leads to ADCY3 (dashed line)
19. GNAS {GTP} leads to ADCY2 (dashed line)
20. GNB1 leads to PIK3R1 {P} (dashed line)
21. ADCY2 leads to cAMP (dashed line)
22. cAMP leads to RAP1A {GTP} (dashed line)
23. cAMP leads to RAP1B {GTP} (dashed line)
24. cAMP leads to PKA (dashed line)
25. RAP1B {GTP} leads to AKT1 {P} (dashed line)
26. AKT1 {P} leads to MTOR {P} (dashed line)
27. MTOR {P} leads to RPS6KB1 {P} (dashed line)
28. RPS6KB1 {P} leads to RPS6 (IL-4 leads to interaction of IL-4R alpha conseved motif ITIM with SHP-1.)
29. PKA leads to H-RAS (dashed line)
30. PKA leads to IGF1R (dashed line)
31. PKA leads to RAP1GAP {P} (dashed line)
32. PKA leads to MYL12B {DeP} (dashed line)
33. PKA leads to CDK4 {P} (dashed line)
34. PKA leads to CDK2 {P} (dashed line)
35. PKA leads to PKA (dashed line)
36. H-RAS leads to RALGDS
37. H-RAS leads to RAF1
38. CDK4 {P} leads to CCND3
39. CCND3 leads to CDK4 {P} (dashed line)
40. CDK4 {P} leads to RB1 {P}
41. RB1 {P} -> E2F1 RNA (transcription/translation)
42. CDK2 {P} leads to CCNE1
43. CCNE1 leads to CDK2 {P} (dashed line)
44. PKA leads to CREB1 {P} (dashed line)
45. CREB1 {P} -> TTF2 RNA (transcription/translation)
46. CREB1 {P} -> TTF1 RNA (transcription/translation)
47. CREB1 {P} -> PAX8 RNA (transcription/translation)
48. SRC {p} leads to SRC {p}
49. GNAQ {GTP} leads to PLCB1 (dashed line)
50. KCNIP3 leads to TSHR
51. PIK3R2 leads to PIK3CA
52. PIK3CA leads to PIP3 (dashed line)
53. PIK3CA leads to H-RAS
54. PIK3CA leads to PDPK1 {P} (dashed line)
55. PIP3 leads to PIP2 (dashed line)
56. PIP2 leads to IP3 + DAG (promoted by PLCB1; dashed line)
57. PDPK1 {P} leads to AKT1 {P} (dashed line)
58. DAG leads to RBL2 (dashed line)
59. RBL2 leads to PLD1 (dashed line)
60. RBL2 leads to RPS6KA1 {P} (dashed line)
61. CDKN1B leads to CDK4 {P}
62. CDKN1B leads to CDK2 {P}
63. APEX1 leads to APEX1 (dashed line)
64. APEX1 leads to PAX8 RNA (dashed line)
65. BRAF leads to MAP2K6 {P} (dashed line; IL-4 induces the Jak3-mediated phosphorylation and nuclear migration of STAT1, STAT3, and STAT5 in Spleen CD8+ T cells.)
66. MAP2K6 {P} leads to MAPK14 {P} (dashed line)
67. MAP2K1 {P} leads to MAPK3 {P} (dashed line)
68. MAPK3 {P} -> FOS RNA (transcription/translation)
69. MAPK3 {P} -> MYC RNA (transcription/translation)
70. MAPK3 {P} -> JUN RNA (transcription/translation)
71. CCND3 -> EGR1 RNA (transcription/translation)

Genes and proteins (63): CCND3, MAP2K1, MAPK3, PIK3R2, BRAF, EGR1, STAT1, CGA, RAF1, MYC, SCRIB, JUN, H-RAS, TTF2, KCNIP3, TTF1, GNB1, GNG2, TSHB, E2F1, FOS, TSHR, STAT3, PDPK1, PIK3CA, PIK3R1, CDK2, SRC, MAP2K3, MAP2K6, AKT1, RBL2, RPS6KB1, RB1, CREB1, PDE4D, GNAI1, GNA13, GNAI2, GNA12, GNAO1, GNAQ, GNAI3, MYL12B, RALGDS, GNAS, JAK2, JAK1, RPS6, MTOR, ADCY2, ADCY3, RPS6KA1, PLD1, PLCB1, RAP1B, RAP1A, IGF1R, CCNE1, MAPK14, CDKN1B, RAP1GAP, APEX1

Diagram labels: TSH signal transduction pathway; LEGEND; Protein; mRNA; Enzyme Complex; Auto catalysis; Acetylation; Proteolytic cleavage; Induced catalysis; Induced activation; Small molecule; Molecule; Translocation; Plasma membrane; Cytoplasm; Extracellular; Endosome; Endoplasmic reticulum; Golgi apparatus; Mitochondrion; Nucleus; Cell proliferation
References:
- Kandasamy K et al. (2010) NetPath: a public resource of curated signal transduction pathways. Genome Biol. PMID 20067622
- Telikicherla D et al. (2011) A comprehensive curated resource for follicle stimulating hormone signaling. BMC Res Notes. PMID 21996254